Organism: Microlunatus antarcticus. Proteins placed by automatic annotation (unreviewed entries).

Sub-pathway: L-glutamate 5-semialdehyde from L-glutamate
Step 1 of 2: glutamate 5-kinase (EC 2.7.2.11). Genes: proB (FHX39_000944, A0A7W5P5Z6)
  L-glutamate + ATP = L-glutamyl 5-phosphate + ADP [RHEA:14877]
Step 2 of 2: glutamate-5-semialdehyde dehydrogenase (EC 1.2.1.41). Genes: proA (FHX39_000950, A0A7W5JTZ0)
  L-glutamate 5-semialdehyde + phosphate + NADP(+) = L-glutamyl 5-phosphate + NADPH + H(+) [RHEA:19541]

Sub-pathway: L-proline from L-glutamate 5-semialdehyde
Step 1 of 1: pyrroline-5-carboxylate reductase (EC 1.5.1.2). Genes: proC (FHX39_000307, A0A7W5JSC1)
  L-proline + NAD(+) = (S)-1-pyrroline-5-carboxylate + NADH + 2 H(+) [RHEA:14105]
  L-proline + NADP(+) = (S)-1-pyrroline-5-carboxylate + NADPH + 2 H(+) [RHEA:14109]

Not placed at a step:
Other members. Genes: FHX39_003917 (A0A7W5JZ08)

Pathway: L-proline biosynthesis (amino-acid biosynthesis) in Microlunatus antarcticus.
